Fatty acid biosynthesis in Steroidobacter agaridevorans

Class: Lipid metabolism. Proteins placed by automatic annotation (unreviewed entries).

Member: enoyl-[acyl-carrier-protein] reductase (NADH) (EC 1.3.1.9). Genes: GCM10011487_39920 (A0A829YGZ5)
  a 2,3-saturated acyl-[ACP] + NAD(+) = a (2E)-enoyl-[ACP] + NADH + H(+) [RHEA:10240]
Member: 3-oxoacyl-[acyl-carrier-protein] reductase (EC 1.1.1.100). Genes: fabG_6 (GCM10011487_54650, A0A829YJK1)
  a (3R)-hydroxyacyl-[ACP] + NADP(+) = a 3-oxoacyl-[ACP] + NADPH + H(+) [RHEA:17397]
Member: 3-hydroxyacyl-CoA dehydrogenase (EC 1.1.1.35). Genes: GCM10011487_49310 (A0A829YJ91), GCM10011487_49320 (A0A829YJA2)
  a (3S)-3-hydroxyacyl-CoA + NAD(+) = a 3-oxoacyl-CoA + NADH + H(+) [RHEA:22432]
Member: beta-ketoacyl-[acyl-carrier-protein] synthase I (EC 2.3.1.41); beta-ketoacyl-[acyl-carrier-protein] synthase II (EC 2.3.1.179). Genes: fabF_2 (GCM10011487_54630, A0A829YKT1)
  a fatty acyl-[ACP] + malonyl-[ACP] + H(+) = a 3-oxoacyl-[ACP] + holo-[ACP] + CO2 [RHEA:22836]
  (9Z)-hexadecenoyl-[ACP] + malonyl-[ACP] + H(+) = 3-oxo-(11Z)-octadecenoyl-[ACP] + holo-[ACP] + CO2 [RHEA:55040]
Other members. Genes: fabF_1 (GCM10011487_07140, A0A829Y649), GCM10011487_07100 (A0A829Y681), acpP_1 (GCM10011487_07050, A0A829Y6T5), GCM10011487_10520 (A0A829Y904), GCM10011487_49370 (A0A829YI00), GCM10011487_49300 (A0A829YI63), GCM10011487_49330 (A0A829YJA6), acpP_2 (GCM10011487_54640, A0A829YJB2), GCM10011487_49420 (A0A829YJB7)
